Organism: Medicago truncatula
Source: MapMan bin assignment (PLAZA 5.0)

Genes assigned to this bin (1):
- Medtr1g006690

MapMan bin: Protein translocation > nucleus > nucleocytoplasmic transport > nuclear pore complex (NPC) > outer ring > scaffold nucleoporin (NUP75/85)
Identifier: 23.5.1.1.1.5
Parent bin: Protein translocation > nucleus > nucleocytoplasmic transport > nuclear pore complex (NPC) > outer ring
